Galactose metabolism in Vreelandella songnenensis

Class: Carbohydrate metabolism. Proteins placed by automatic annotation (unreviewed entries).

Member: UDP-glucose 4-epimerase (EC 5.1.3.2). Genes: B0H98_105142 (A0A2T0V2V0)
  UDP-alpha-D-glucose = UDP-alpha-D-galactose [RHEA:22168]
